A KEGG organism pathway
Organism: Shewanella mangrovisoli (Prokaryotes > Bacteria > other Gammaproteobacteria > Shewanella)
Genes are placed on KEGG's reference pathway by orthology. The organism may not use every step.

Reactions:
- 2,5-Dichloro-carboxymethylenebut-2-en-4-olide => 2,5-Dichloro-4-oxohex-2-enedioate. 2,5-Dichloro-carboxymethylenebut-2-en-4-olide + H2O <=> 2,5-Dichloro-4-oxohex-2-enedioate (R06835, EC 3.1.1.45). Catalysed by carboxymethylenebutenolidase: K0H60_16480, K0H60_16640.
- cis-2-Chloro-4-carboxymethylenebut-2-en-1,4-olide => 2-Chloromaleylacetate. cis-2-Chloro-4-carboxymethylenebut-2-en-1,4-olide + H2O <=> 2-Chloromaleylacetate (R05511, EC 3.1.1.45). Catalysed by carboxymethylenebutenolidase: K0H60_16480, K0H60_16640.
- trans-4-Carboxymethylenebut-2-en-4-olide => 2-Maleylacetate. trans-4-Carboxymethylenebut-2-en-4-olide + H2O <=> 2-Maleylacetate (R06838, EC 3.1.1.45). Catalysed by carboxymethylenebutenolidase: K0H60_16480, K0H60_16640.
- cis-4-Carboxymethylenebut-2-en-4-olide => 2-Maleylacetate. cis-4-Carboxymethylenebut-2-en-4-olide + H2O <=> 2-Maleylacetate (R03893, EC 3.1.1.45). Catalysed by carboxymethylenebutenolidase: K0H60_16480, K0H60_16640.
- Protoanemonin => cis-Acetylacrylate. Protoanemonin + H2O <=> cis-Acetylacrylate (R05510, EC 3.1.1.45). Catalysed by carboxymethylenebutenolidase: K0H60_16480, K0H60_16640.
- 2,3,5-Trichlorodienelactone => 2,3,5-Trichloromaleylacetate. 2,3,5-Trichlorodienelactone + H2O <=> 2,3,5-Trichloromaleylacetate (R09136, EC 3.1.1.45). Catalysed by carboxymethylenebutenolidase: K0H60_16480, K0H60_16640.

The pathway described above: Chlorocyclohexane and chlorobenzene degradation - Shewanella mangrovisoli
KEGG pathway smay00361
Class: Metabolism > Xenobiotics biodegradation and metabolism
